Organism: Eragrostis curvula
Source: MapMan bin assignment (PLAZA 5.0)

Genes assigned to this bin (4):
EJB05_17045, EJB05_31059, EJB05_46218, EJB05_52852

MapMan bin: Cytoskeleton organisation > microfilament network > actin polymerisation > profilin actin nucleation protein
Identifier: 20.2.2.3
Parent bin: Cytoskeleton organisation > microfilament network > actin polymerisation
